Protein translocation > nucleus > nucleocytoplasmic transport > nuclear pore complex (NPC) > central subcomplex > nucleoporin (NUP62)
Durio zibethinus, MapMan bin assignment (PLAZA 5.0)

Identifier: 23.5.1.1.6.2
Parent bin: Protein translocation > nucleus > nucleocytoplasmic transport > nuclear pore complex (NPC) > central subcomplex

Genes assigned to this bin (1):
- Duzib116G0440
